Pathway: Viral life cycle - HIV-1 - Zootermopsis nevadensis (dampwood termite)
KEGG pathway zne03250
Organism: Zootermopsis nevadensis (dampwood termite) (Eukaryotes > Animals > Insects > other Insecta)
Derived from the reference map by orthology, which does not show that the pathway is active here.
Class: Genetic Information Processing > Information processing in viruses

## Interactions and regulation (reference wiring, genes placed by orthology)
  Key: -> activation, -| inhibition, => induced expression, =| repressed expression, --- binding, -+- dissociation, ..> indirect effect, -/- lost interaction, ... state change.
  Hrs --- TSG101
  Tnpo-SR --- Cpsf6
  Cpsf6 --- Tnpo-SR
  Ran --- emb
  Cdk9 phosphorylates Nelf-A group (Nelf-A, NELF-B, TH1, Nelf-E) and spt4/Spt5

## Genes
  BicD (110838718): protein bicaudal D [K18739]
  110836220: deoxynucleoside triphosphate triphosphohydrolase SAMHD1 isoform X1 [K22544; EC 3.1.5.-]
  110837963: lens epithelium-derived growth factor isoform X1 [K25057]
  110830821: putative peptidyl-prolyl cis-trans isomerase dodo [K09578; EC 5.2.1.8]
  Snr1 (110836505): SWI/SNF-related matrix-associated actin-dependent regulator of chromatin subfamily B member 1 [K11648]
  Cpsf6 (110828295): cleavage and polyadenylation specificity factor subunit CG7185 isoform X1 [K14398]
  Tnpo-SR (110832054): transportin-3 isoform X1 [K15436]
  Nup358 (110837530): E3 SUMO-protein ligase RanBP2 [K12172; EC 2.3.2.-]
  Nup153 (110833125): nuclear pore complex protein Nup153 [K14296]
  nej (110829589): CREB-binding protein isoform X1 [K04498; EC 2.3.1.48]
  Gcn5 (110831336): histone acetyltransferase KAT2A [K06062; EC 2.3.1.48]
  Cdk9 (110841424): cyclin-dependent kinase 9 isoform X1 [K02211; EC 2.7.11.22, 2.7.11.23]
  CycT (110828358): cyclin-T isoform X1 [K15188]
  Su(Tpl) (110839071): RNA polymerase II elongation factor ELL [K15183]
  ear (110830965): protein AF-9 isoform X1 [K15187]
  Nelf-A (110827244): negative elongation factor A-like [K15179]
  NELF-B (110828002): negative elongation factor B [K15180]
  TH1 (110837299): LOW QUALITY PROTEIN: negative elongation factor D [K15181]
  Nelf-E (110830981): negative elongation factor E isoform X1 [K15182]
  spt4 (110833603): transcription elongation factor SPT4 [K15171]
  Spt5 (110831250): LOW QUALITY PROTEIN: transcription elongation factor SPT5 [K15172]
  emb (110834350): exportin-1 [K14290]
  Ran (110833573): GTP-binding nuclear protein Ran [K07936]
  110835312: furin-like protease 1, isoforms 1/1-X/2 isoform X1 [K01349; EC 3.4.21.75]
  Hrs (110837649): hepatocyte growth factor-regulated tyrosine kinase substrate isoform X1 [K12182]
  TSG101 (110827407): tumor susceptibility gene 101 protein [K12183]
  Vps20 (110836959): charged multivesicular body protein 6-A [K12195]
  shrb (110835793): charged multivesicular body protein 4b [K12194]
  ALiX (110840640): programmed cell death 6-interacting protein [K12200]
  110839885: vacuolar protein sorting-associated protein 4A-like isoform X1 [K12196]
  110831449: vacuolar protein sorting-associated protein 4B-like isoform X1 [K12196]
  110830174: vacuolar protein sorting-associated protein 4-like [K12196]
  Vps4 (110841519): vacuolar protein sorting-associated protein 4A [K12196]
  110839612: vacuolar protein sorting-associated protein 4B-like [K12196]
